# Vitamin B6 metabolism - Metabacillus sediminis
KEGG pathway msee00750
Organism: Metabacillus sediminis (Prokaryotes > Bacteria > Bacilli > Metabacillus)
Genes are placed on KEGG's reference pathway by orthology. The organism may not use every step.
Only part of this genome's gene assignments is listed here.
Class: Metabolism > Metabolism of cofactors and vitamins

[Reactions]
* 2-Oxo-3-hydroxy-4-phosphobutanoate <=> O-Phospho-4-hydroxy-L-threonine. O-Phospho-4-hydroxy-L-threonine + 2-Oxoglutarate <=> 2-Oxo-3-hydroxy-4-phosphobutanoate + L-Glutamate (R05085, EC 2.6.1.52). Catalysed by phosphoserine aminotransferase: serC (WCV65_06105).
* D-Ribose 5-phosphate + D-Glyceraldehyde 3-phosphate + L-Glutamine => Pyridoxal phosphate. D-Ribose 5-phosphate + D-Glyceraldehyde 3-phosphate + L-Glutamine <=> Pyridoxal phosphate + L-Glutamate + 3 H2O + Orthophosphate (R10089, EC 4.3.3.6). Catalysed by pyridoxal 5'-phosphate synthase pdxS subunit: pdxS (WCV65_00105); pyridoxal 5'-phosphate synthase pdxT subunit: pdxT (WCV65_00110).
* Pyridoxal => Pyridoxal phosphate. ATP + Pyridoxal <=> ADP + Pyridoxal phosphate (R00174, EC 2.7.1.35). Catalysed by pyridoxine kinase: WCV65_20245.
* Pyridoxine => Pyridoxine phosphate. ATP + Pyridoxine <=> ADP + Pyridoxine phosphate (R01909, EC 2.7.1.35). Catalysed by pyridoxine kinase: WCV65_20245.
* Pyridoxamine => Pyridoxamine phosphate. ATP + Pyridoxamine <=> ADP + Pyridoxamine phosphate (R02493, EC 2.7.1.35). Catalysed by pyridoxine kinase: WCV65_20245.

[Modules complete in this genome]
* Pyridoxal phosphate biosynthesis, R5P + glyceraldehyde-3P + glutamine => pyridoxal-P (M00916)
